pyrimidine ribonucleotides interconversion

Organism: Salvia miltiorrhiza Bunge
Source: RedsageCyc enzyme list, placed on PMN pathways by enzyme name (computationally predicted pathway/genome database)

Identifier: PWY-5687
Synonyms: pyrimidine biosynthesis
Pathway class: Pyrimidine Nucleotide Biosynthesis
Linked pathways: UMP -> UMP biosynthesis I

Summary (from the reference record of this pathway):
General Background Pyrimidine and purine nucleotides represent fundamental compounds central to both primary metabolism and many aspects of secondary plant metabolism. Involved in many cellular processes, pyrimidines are considered of vital importance for growth, development and reproduction [PMID 16669783, 9576794]. The de novo biosynthesis of pyrimidine ribonucleotides gives rise to uridine-5'-phosphate (UMP) from which all other pyrimidines within the cell are derived. Further phosphotransfer and nucleotide modification reactions (illustrated in this pathway) convert the monophosphate to diphosphate and triphosphate nucleotides. UDP is of special importance as it serves as a glycosyl carrier in a plethora of reactions involved in many primary and secondary metabolism pathways. About This Pathway The pyrimidine nucleotide metabolism enclosing phosphotransfer and nucleotide modification routes appears to connect to a network of interacting metabolic pathways involved in growth and development which is not well understood [PMID 15561724]. The first enzyme of the pathway, uridylate kinase, catalyzes the phosphorylation of UMP to form UDP. The enzyme from plants catalyzes both the formation of UDP and CDP from their corresponding monophosphates, and was thus named UMP/CMP kinase [PMID 15604701]. The conserved glycine-rich sequence GGPG(S/A)GK, a hallmark for all eukaryotic monophosphokinases [PMID 17143579], has been found of significant importance for ATP binding and enzyme catalysis [PMID 1303803]. The next enzyme in the pathway, nucleoside diphosphate kinase (NDK), catalyzes a reaction in which the terminal phosphate of a nucleoside-triphosphate is transferred to a nucleoside-diphosphate - in this case, the transfer of a phosphate from ATP to UDP, forming UTP. The enzyme has a broad substrate specificity, and is involved in the biosynthesis of several nucleoside-triphosphates, including formation of CTP from CDP. In Arabidopsis thaliana the enzyme is encoded by a small gene family and has been demonstrated to mediate polar auxin transport in plants [PMID 15927941] and interact with other proteins conferring stress tolerance [PMID 12506203]. Interconversion between thymidine and cytidine nucleosides is made possible by the glutamine (or ammonia)-dependnet enzyme CTP synthetase.

Reactions in order:
1. 2 H2O + UTP => 2 H+ + 2 phosphate + UMP (EC 3.6.1.5; RXN-12199)
   no enzyme is linked to this step in the database
   follows step 5
2. UDP + H2O => phosphate + UMP + H+ (EC 3.6.1.6; RXN-12197)
   no enzyme is linked to this step in the database
   follows step 3
3. ATP + UMP => ADP + UDP (EC 2.7.4.22, 2.7.4.14; RXN-12002)
   enzyme: UMP kinase, encoded by SMIL_00012224, SMIL_00002728, SMIL_00013363, SMIL_00025264, SMIL_00008488
   follows step 1
4. H2O + UTP => H+ + phosphate + UDP (EC 3.6.1.15; RXN-12196)
   no enzyme is linked to this step in the database
   follows step 5
5. ATP + UDP => ADP + UTP (EC 2.7.4.6; UDPKIN-RXN)
   no enzyme is linked to this step in the database
   follows step 3
6. ATP + UTP + L-glutamine + H2O => 2 H+ + ADP + phosphate + CTP + L-glutamate (EC 6.3.4.2; CTPSYN-RXN)
   enzyme: CTP synthetase, encoded by SMIL_00014144, SMIL_00023948
7. H2O + CTP => H+ + phosphate + CDP (EC 3.6.1.15; RXN-12195)
   no enzyme is linked to this step in the database
8. ADP + CTP => ATP + CDP (EC 2.7.4.6; CDPKIN-RXN)
   no enzyme is linked to this step in the database
   follows step 6
9. CDP + H2O => phosphate + CMP + H+ (EC 3.6.1.6; RXN-12198)
   no enzyme is linked to this step in the database
   follows step 7, 11
10. 2 H2O + CTP => 2 H+ + 2 phosphate + CMP (EC 3.6.1.5; RXN-12200)
   no enzyme is linked to this step in the database
   follows step 6
11. ATP + CMP <=> ADP + CDP (EC 2.7.4.14, 2.7.4.25; RXN-11832)
   enzyme: CMP kinase, encoded by SMIL_00002728, SMIL_00025264, SMIL_00008488
   follows step 9

Genes (7): SMIL_00012224, SMIL_00002728, SMIL_00013363, SMIL_00025264, SMIL_00008488, SMIL_00014144, SMIL_00023948
